UTP and CTP de novo biosynthesis

Organism: Mimulus guttatus
Source: MguttatusCyc enzyme list, placed on PMN pathways by enzyme name (computationally predicted pathway/genome database)

Steps:
1. ATP + UMP => ADP + UDP (EC 2.7.4.22, 2.7.4.14; RXN-12002)
   enzyme: UMP kinase, encoded by Migut.L01743, Migut.B01476, Migut.N01708, Migut.H00746, Migut.F00456
2. ATP + UDP => ADP + UTP (EC 2.7.4.6; UDPKIN-RXN)
   no enzyme is linked to this step in the database
3. ATP + UTP + L-glutamine + H2O => 2 H+ + ADP + phosphate + CTP + L-glutamate (EC 6.3.4.2; CTPSYN-RXN)
   enzyme: CTP synthetase, encoded by Migut.D00100, Migut.M02038

Genes (7): Migut.L01743, Migut.B01476, Migut.N01708, Migut.H00746, Migut.F00456, Migut.D00100, Migut.M02038

Identifier: PWY-7176
Pathway class: Pyrimidine Ribonucleotide De Novo Biosynthesis
Part of: superpathway of pyrimidine deoxyribonucleotides de novo biosynthesis; superpathway of pyrimidine ribonucleosides salvage; superpathway of pyrimidine ribonucleotides de novo biosynthesis; superpathway of pyrimidine nucleobases salvage
Linked pathways: UMP -> pyrimidine nucleobases salvage I -> UMP biosynthesis I; CTP -> pyrimidine deoxyribonucleotides de novo biosynthesis I
Evidence in the reference record: experimental

Summary (from the reference record of this pathway):
General Background Pyrimidine and purine nucleotides are found in all living organisms. They are essential components of nucleic acids, and play a crucial role in growth, development and reproduction, as well as in a large number of essential metabolic progressions such as interconversions from sugars to polysaccharides, glycoproteins and phospholipids [PMID 9576794, 12369616, 16024685, 16669783]. The de novo pyrimidine nucleotide biosynthetic pathway (see UMP biosynthesis I) converts hydrogencarbonate, L-glutamine, L-aspartate and 5-phospho-α-D-ribose 1-diphosphate (PRPP) to UMP (UMP). This pathway appears to be one of the most ancient biochemical pathways as it is evolutionary conserved in all species. UMP is subsequently converted to other pyrimidines, as described in this pathway. About This Pathway The de novo biosynthesis of pyrimidine nucleotides starts with UMP, and proceeds via UDP to UTP. CTP is only formed de novo by deamination of UTP. The first enzyme of the pathway, UMP kinase, catalyzes the phosphorylation of UMP to form UDP. The eukaryotic enzyme also catalyzes the phosphorylation of CMP to CDP, and was thus named UMP/CMP kinase [PMID 15604701]. The next enzyme in the pathway, nucleoside diphosphate kinase (NDK), catalyzes a reaction in which the terminal phosphate of a nucleoside-triphosphate is transferred to a nucleoside-diphosphate - in this case, the transfer of a phosphate from the purine ATP to the pyrimidine UDP, forming UTP. The enzyme has a broad substrate specificity, and is involved in the biosynthesis of several nucleoside-triphosphates, including formation of CTP from CDP. In the plant Arabidopsis thaliana the enzyme is encoded by a small gene family and has been demonstrated to mediate polar auxin transport [PMID 15927941] and interact with other proteins conferring stress tolerance [PMID 12506203]. Interconversion between thymidine and cytidine nucleotides is made possible by the glutamine (or ammonia)-dependent enzyme CTP synthase.
